Gluconeogenesis in Candidatus Micrarchaeota archaeon

Genome GCA_021654395.1 (Other_Archaea); 1 of 6 orthologous groups present.

- PpsA, Phosphoenolpyruvate synthase/pyruvate phosphate dikinase (COG0574; EC 2.7.9.1;EC 2.7.9.2): ARM1_0554 (BCS91097.1, 616 aa)
Not found in this genome: PckA (COG1866), PckG (COG1274), Fbp (COG0158), FbpC (COG3855), SuhB (COG0483)
